RNA processing > messenger ribonucleoparticle (mRNP) export > mRNP remodeling > ATP-dependent helicase (DBP5/LOS4)
Oryza sativa ssp. indica, MapMan bin assignment (PLAZA 5.0)

Identifier: 16.10.3.1
Parent bin: RNA processing > messenger ribonucleoparticle (mRNP) export > mRNP remodeling

Genes assigned to this bin (1):
- OsR498G0305256500.01
